Organism: Blastococcus haudaquaticus. Proteins placed by automatic annotation (unreviewed entries).

Sub-pathway: L-threonine from L-aspartate
Step 1 of 5: aspartate kinase (EC 2.7.2.4). Genes: SAMN06272739_2669 (A0A286GYL4)
  L-aspartate + ATP = 4-phospho-L-aspartate + ADP [RHEA:23776]
Step 2 of 5: aspartate-semialdehyde dehydrogenase (EC 1.2.1.11). Genes: asd (SAMN06272739_2670, A0A286GYG4)
  L-aspartate 4-semialdehyde + phosphate + NADP(+) = 4-phospho-L-aspartate + NADPH + H(+) [RHEA:24284]
Step 3 of 5: homoserine dehydrogenase (EC 1.1.1.3). Genes: SAMN06272739_0253 (A0A286GCR3)
  L-homoserine + NAD(+) = L-aspartate 4-semialdehyde + NADH + H(+) [RHEA:15757]
  L-homoserine + NADP(+) = L-aspartate 4-semialdehyde + NADPH + H(+) [RHEA:15761]
Step 4 of 5: homoserine kinase (EC 2.7.1.39). Genes: thrB (SAMN06272739_0251, A0A286GCL8)
  L-homoserine + ATP = O-phospho-L-homoserine + ADP + H(+) [RHEA:13985]
Step 5 of 5: threonine synthase (EC 4.2.3.1). Genes: SAMN06272739_0252 (A0A286GCS4)
  O-phospho-L-homoserine + H2O = L-threonine + phosphate [RHEA:10840]

Pathway: L-threonine biosynthesis (amino-acid biosynthesis) in Blastococcus haudaquaticus.
